RNA processing > organelle machinery > RNA modification > C-to-U RNA editing > PPR-type RNA editing factor activities > RNA editing factor (MEF21)
Oropetium thomaeum, MapMan bin assignment (PLAZA 5.0)

Identifier: 16.11.3.3.4.16
Parent bin: RNA processing > organelle machinery > RNA modification > C-to-U RNA editing > PPR-type RNA editing factor activities

Genes assigned to this bin (1):
- Ot_Chr5_gn36053
